Carotenoid biosynthesis - Streptomyces goshikiensis
KEGG pathway sgk00906
Organism: Streptomyces goshikiensis (Prokaryotes > Bacteria > Actinomycetota > Streptomyces)
Genes are placed on KEGG's reference pathway by orthology. The organism may not use every step.
Class: Metabolism > Metabolism of terpenoids and polyketides

## Reactions
* Geranylgeranyl diphosphate => Prephytoene diphosphate. 2 Geranylgeranyl diphosphate <=> Diphosphate + Prephytoene diphosphate (R02065, EC 2.5.1.32). Catalysed by 15-cis-phytoene synthase: hpnD (PET44_26695).
* Prephytoene diphosphate => 15-cis-Phytoene. Prephytoene diphosphate <=> Diphosphate + 15-cis-Phytoene (R04218, EC 2.5.1.32). Catalysed by 15-cis-phytoene synthase: hpnD.
* Prephytoene diphosphate => 15-cis-Phytoene. Prephytoene diphosphate <=> all-trans-Phytoene + Diphosphate (R07270, EC 2.5.1.32). Catalysed by 15-cis-phytoene synthase: hpnD.
